# Glycosaminoglycan biosynthesis - chondroitin sulfate / dermatan sulfate - Ruditapes philippinarum (Manila clam)
KEGG pathway rphi00532
Organism: Ruditapes philippinarum (Manila clam) (Eukaryotes > Animals > other Protostomes > Mollusks)
Genes are placed on KEGG's reference pathway by orthology. The organism may not use every step.
Class: Metabolism > Glycan biosynthesis and metabolism

## Glycosaminoglycan biosynthesis, linkage tetrasaccharide (module M00057, complete in this genome)
1. [Protein]-L-serine => (Xyl)1 (Ser)1. UDP-D-xylose + [Protein]-L-serine <=> UDP + G00154 (R05925, EC 2.4.2.26). Catalysed by protein xylosyltransferase: 132747109.
2. (Xyl)1 (Ser)1 => (Gal)1 (Xyl)1 (Ser)1. UDP-D-galactose + G00154 <=> UDP + G00155 (R05926, EC 2.4.1.133). Catalysed by xylosylprotein 4-beta-galactosyltransferase: 132723497.
3. (Gal)1 (Xyl)1 (Ser)1 => (Gal)2 (Xyl)1 (Ser)1. UDP-D-galactose + G00155 <=> UDP + G00156 (R05927, EC 2.4.1.134). Catalysed by galactosylxylosylprotein 3-beta-galactosyltransferase: 132720046, 132756340.
4. (Gal)2 (Xyl)1 (Ser)1 => (Gal)2 (GlcA)1 (Xyl)1 (Ser)1. UDP-D-glucuronate + G00156 <=> UDP + G00157 (R05928, EC 2.4.1.135). Catalysed by galactosylgalactosylxylosylprotein 3-beta-glucuronosyltransferase 3: 132722416.

## Glycosaminoglycan biosynthesis, chondroitin sulfate backbone (module M00058, complete in this genome)
1. (Gal)2 (GlcA)1 (Xyl)1 (Ser)1 => (Gal)2 (GalNAc)1 (GlcA)1 (Xyl)1 (Ser)1. UDP-N-acetyl-D-galactosamine + G00157 <=> UDP + G00158 (R05929, EC 2.4.1.174). Catalysed by chondroitin sulfate N-acetylgalactosaminyltransferase 1/2: 132719622.
2. (Gal)2 (GalNAc)1 (GlcA)1 (Xyl)1 (Ser)1 => (Gal)2 (GalNAc)1 (GlcA)2 (Xyl)1 (Ser)1. UDP-D-glucuronate + G00158 <=> UDP + G00159 (R05931, EC 2.4.1.226). Catalysed by chondroitin polymerizing factor: 132724228; chondroitin sulfate synthase: 132724214.
3. (Gal)2 (GalNAc)1 (GlcA)2 (Xyl)1 (Ser)1 => (Gal)2 (GalNAc)2 (GlcA)2 (Xyl)1 (Ser)1. UDP-N-acetyl-D-galactosamine + G00159 <=> UDP + G00160 (R05932, EC 2.4.1.175). Catalysed by chondroitin polymerizing factor: 132724228; chondroitin sulfate synthase: 132724214.

## Other genes on the map
- 132714097: carbohydrate sulfotransferase 11-like isoform X1 [K01017; EC 2.8.2.5]
- 132728079: carbohydrate sulfotransferase 11-like [K01017; EC 2.8.2.5]
- 132728080: carbohydrate sulfotransferase 11-like [K01017; EC 2.8.2.5]
- 132729617: carbohydrate sulfotransferase 11-like [K01017; EC 2.8.2.5]
- 132734912: carbohydrate sulfotransferase 11-like [K01017; EC 2.8.2.5]
- 132738795: carbohydrate sulfotransferase 11-like [K01017; EC 2.8.2.5]
- 132738951: carbohydrate sulfotransferase 11-like [K01017; EC 2.8.2.5]
- 132743585: carbohydrate sulfotransferase 11-like [K01017; EC 2.8.2.5]
- 132743586: carbohydrate sulfotransferase 11-like [K01017; EC 2.8.2.5]
- 132743587: carbohydrate sulfotransferase 11-like [K01017; EC 2.8.2.5]
- 132743591: carbohydrate sulfotransferase 11-like [K01017; EC 2.8.2.5]
- 132750003: carbohydrate sulfotransferase 11-like [K01017; EC 2.8.2.5]
- 132760503: carbohydrate sulfotransferase 11-like [K01017; EC 2.8.2.5]
- 132714810: carbohydrate sulfotransferase 11-like [K04742; EC 2.8.2.5]
- 132713723: carbohydrate sulfotransferase 14-like [K07779; EC 2.8.2.5]
- 132713951: carbohydrate sulfotransferase 11-like [K07779; EC 2.8.2.5]
- 132716884: carbohydrate sulfotransferase 11-like isoform X1 [K07779; EC 2.8.2.5]
- 132726836: carbohydrate sulfotransferase 11-like [K07779; EC 2.8.2.5]
- 132728991: carbohydrate sulfotransferase 11-like [K07779; EC 2.8.2.5]
- 132747005: uncharacterized protein LOC132747005 [K07779; EC 2.8.2.5]
- 132756677: uncharacterized protein LOC132756677 [K07779; EC 2.8.2.5]
- 132758685: uncharacterized protein LOC132758685 [K07779; EC 2.8.2.5]
- 132758944: uncharacterized protein LOC132758944 [K07779; EC 2.8.2.5]
- 132719836: carbohydrate sulfotransferase 1-like [K01020; EC 2.8.2.17]
- 132725257: carbohydrate sulfotransferase 1-like isoform X1 [K01020; EC 2.8.2.17]
- 132725614: carbohydrate sulfotransferase 1-like [K01020; EC 2.8.2.17]
- 132759907: carbohydrate sulfotransferase 3-like isoform X1 [K01020; EC 2.8.2.17]
- 132717794: carbohydrate sulfotransferase 15-like [K08106; EC 2.8.2.33]
- 132723378: carbohydrate sulfotransferase 15-like isoform X1 [K08106; EC 2.8.2.33]
- 132723379: carbohydrate sulfotransferase 15-like [K08106; EC 2.8.2.33]
- 132729154: carbohydrate sulfotransferase 15-like [K08106; EC 2.8.2.33]
- 132731070: carbohydrate sulfotransferase 15-like [K08106; EC 2.8.2.33]
- 132732235: carbohydrate sulfotransferase 15-like [K08106; EC 2.8.2.33]
- 132733120: carbohydrate sulfotransferase 15-like isoform X1 [K08106; EC 2.8.2.33]
- 132742654: carbohydrate sulfotransferase 15-like [K08106; EC 2.8.2.33]
- 132746000: carbohydrate sulfotransferase 15-like isoform X1 [K08106; EC 2.8.2.33]
- 132746103: carbohydrate sulfotransferase 15-like [K08106; EC 2.8.2.33]
- 132747951: carbohydrate sulfotransferase 15-like [K08106; EC 2.8.2.33]
- 132747967: carbohydrate sulfotransferase 15-like [K08106; EC 2.8.2.33]
- 132749239: carbohydrate sulfotransferase 15-like [K08106; EC 2.8.2.33]
- 132753491: carbohydrate sulfotransferase 15-like [K08106; EC 2.8.2.33]
- 132753565: carbohydrate sulfotransferase 15-like [K08106; EC 2.8.2.33]
- 132754311: carbohydrate sulfotransferase 15-like isoform X1 [K08106; EC 2.8.2.33]
- 132754590: carbohydrate sulfotransferase 15-like [K08106; EC 2.8.2.33]
- 132754638: carbohydrate sulfotransferase 15-like [K08106; EC 2.8.2.33]
- 132754652: carbohydrate sulfotransferase 15-like [K08106; EC 2.8.2.33]
- 132755659: carbohydrate sulfotransferase 15-like [K08106; EC 2.8.2.33]
- 132756621: carbohydrate sulfotransferase 15-like [K08106; EC 2.8.2.33]
- 132758682: carbohydrate sulfotransferase 15-like [K08106; EC 2.8.2.33]
- 132759681: carbohydrate sulfotransferase 15-like [K08106; EC 2.8.2.33]
- 132759682: carbohydrate sulfotransferase 15-like [K08106; EC 2.8.2.33]

## Modules complete in this genome
- Glycosaminoglycan biosynthesis, linkage tetrasaccharide (M00057)
- Glycosaminoglycan biosynthesis, chondroitin sulfate backbone (M00058)
